Zpz_sc00990.1.g00040.1.sm.mkhc targets (part 2 of 3)
Zoysia pacifica, PlantRegMap

Genes with the motif in their promoter, continued:
Zpz_sc02082.1.g00040.1.sm.mk Zpz_sc00040.1.g00370.1.sm.mkhc Zpz_sc00141.1.g00390.1.am.mk Zpz_sc00924.1.g00040.1.am.mk Zpz_sc03798.1.g00010.1.sm.mk Zpz_sc00666.1.g00080.1.am.mkhc Zpz_sc00976.1.g00080.1.am.mk Zpz_sc00965.1.g00060.1.am.mk Zpz_sc00470.1.g00190.1.am.mk Zpz_sc00385.1.g00170.1.am.mk Zpz_sc00123.1.g00220.1.am.mk Zpz_sc01165.1.g00190.1.am.mkhc Zpz_sc03221.1.g00020.1.sm.mkhc Zpz_sc00819.1.g00080.1.am.mkhc Zpz_sc00889.1.g00150.1.sm.mkhc Zpz_sc03370.1.g00010.1.am.mk Zpz_sc04979.1.g00040.1.sm.mk Zpz_sc00196.1.g00250.1.sm.mk Zpz_sc00186.1.g00200.1.sm.mkhc Zpz_sc01220.1.g00120.1.am.mk Zpz_sc01324.1.g00100.1.am.mk Zpz_sc03830.1.g00030.1.sm.mk Zpz_sc03091.1.g00040.1.am.mk Zpz_sc01652.1.g00080.1.sm.mk Zpz_sc00055.1.g00640.1.es.mkhc
Zpz_sc04733.1.g00010.1.am.mk Zpz_sc03669.1.g00010.1.sm.mkhc Zpz_sc00738.1.g00210.1.am.mk Zpz_sc00494.1.g00010.1.sm.mk Zpz_sc01188.1.g00150.1.am.mk Zpz_sc01216.1.g00180.1.sm.mkhc Zpz_sc00659.1.g00310.1.am.mk Zpz_sc00372.1.g00330.1.sm.mk Zpz_sc01077.1.g00010.1.sm.mkhc Zpz_sc01941.1.g00150.1.sm.mkhc Zpz_sc02016.1.g00160.1.am.mk Zpz_sc00017.1.g00150.1.sm.mkhc Zpz_sc00811.1.g00120.1.sm.mk Zpz_sc06428.1.g00010.1.sm.mk Zpz_sc00766.1.g00050.1.am.mk Zpz_sc00562.1.g00060.1.sm.mkhc Zpz_sc00080.1.g00200.1.sm.mk Zpz_sc00476.1.g00390.1.am.mk Zpz_sc04903.1.g00010.1.sm.mk Zpz_sc00306.1.g00110.1.sm.mk Zpz_sc00097.1.g00320.1.am.mk Zpz_sc00235.1.g00370.1.sm.mk Zpz_sc00579.1.g00060.1.am.mk Zpz_sc01761.1.g00130.1.sm.mkhc Zpz_sc00612.1.g00050.1.sm.mk
Zpz_sc02114.1.g00040.1.am.mk Zpz_sc03840.1.g00010.1.am.mk Zpz_sc00033.1.g00750.1.am.mk Zpz_sc00121.1.g00430.1.sm.mkhc Zpz_sc03338.1.g00010.1.am.mk Zpz_sc01695.1.g00030.1.am.mk Zpz_sc03531.1.g00040.1.am.mk Zpz_sc00244.1.g00300.1.am.mk Zpz_sc05487.1.g00010.1.am.mk Zpz_sc01862.1.g00090.1.am.mk Zpz_sc01458.1.g00180.1.am.mk Zpz_sc01739.1.g00020.1.sm.mkhc Zpz_sc00118.1.g00110.1.am.mk Zpz_sc01096.1.g00110.1.sm.mkhc Zpz_sc00890.1.g00220.1.sm.mk Zpz_sc04395.1.g00020.1.sm.mkhc Zpz_sc00175.1.g00480.1.am.mk Zpz_sc02082.1.g00030.1.sm.mkhc Zpz_sc01870.1.g00030.1.sm.mkhc Zpz_sc00095.1.g00220.1.am.mk Zpz_sc00918.1.g00140.1.sm.mkhc Zpz_sc00225.1.g00120.1.sm.mkhc Zpz_sc06670.1.g00010.1.am.mk Zpz_sc02380.1.g00040.1.am.mk Zpz_sc01426.1.g00010.1.am.mk
Zpz_sc02432.1.g00010.1.am.mk Zpz_sc00363.1.g00400.1.am.mkhc Zpz_sc00013.1.g00970.1.am.mk Zpz_sc01663.1.g00170.1.am.mk Zpz_sc00502.1.g00070.1.am.mk Zpz_sc03959.1.g00040.1.sm.mkhc Zpz_sc03713.1.g00030.1.am.mk Zpz_sc02235.1.g00100.1.sm.mk Zpz_sc01172.1.g00120.1.am.mkhc Zpz_sc02003.1.g00140.1.sm.mk Zpz_sc00492.1.g00070.1.sm.mk Zpz_sc00389.1.g00060.1.sm.mk Zpz_sc00951.1.g00020.1.am.mkhc Zpz_sc01683.1.g00050.1.sm.mkhc Zpz_sc02509.1.g00030.1.sm.mkhc Zpz_sc01185.1.g00250.1.sm.mk Zpz_sc06186.1.g00010.1.am.mk Zpz_sc08846.1.g00010.1.am.mk Zpz_sc03320.1.g00040.1.am.mk Zpz_sc00316.1.g00340.1.am.mk Zpz_sc04528.1.g00020.1.sm.mk Zpz_sc00865.1.g00300.1.am.mk Zpz_sc04434.1.g00010.1.sm.mk Zpz_sc00690.1.g00220.1.sm.mk Zpz_sc00235.1.g00470.1.am.mk
Zpz_sc03028.1.g00090.1.sm.mkhc Zpz_sc01112.1.g00190.1.sm.mkhc Zpz_sc00031.1.g00980.1.am.mk Zpz_sc02456.1.g00070.1.am.mk Zpz_sc00440.1.g00070.1.am.mk Zpz_sc01156.1.g00130.1.am.mk Zpz_sc03103.1.g00040.1.am.mk Zpz_sc00598.1.g00200.1.am.mk Zpz_sc01090.1.g00050.1.am.mk Zpz_sc02377.1.g00090.1.am.mk Zpz_sc00269.1.g00040.1.am.mkhc Zpz_sc00303.1.g00050.1.am.mkhc Zpz_sc00124.1.g00700.1.es.mkhc Zpz_sc04475.1.g00020.1.sm.mk Zpz_sc02371.1.g00120.1.sm.mkhc Zpz_sc02250.1.g00090.1.am.mk Zpz_sc00013.1.g00330.1.am.mk Zpz_sc01051.1.g00070.1.am.mk Zpz_sc00289.1.g00250.1.am.mk Zpz_sc04227.1.g00030.1.am.mk Zpz_sc00399.1.g00030.1.am.mk Zpz_sc04464.1.g00040.1.sm.mkhc Zpz_sc00060.1.g00090.1.am.mk Zpz_sc01644.1.g00060.1.sm.mkhc Zpz_sc00545.1.g00010.1.am.mk
Zpz_sc00765.1.g00120.1.am.mk Zpz_sc06328.1.g00010.1.am.mk Zpz_sc00058.1.g00230.1.sm.mk Zpz_sc00756.1.g00080.1.am.mkhc Zpz_sc01622.1.g00070.1.am.mk Zpz_sc02565.1.g00060.1.am.mk Zpz_sc00410.1.g00030.1.sm.mk Zpz_sc00051.1.g00100.1.sm.mk Zpz_sc00278.1.g00210.1.sm.mk Zpz_sc00283.1.g00240.1.sm.mk Zpz_sc00676.1.g00030.1.sm.mk Zpz_sc00832.1.g00100.1.am.mk Zpz_sc02340.1.g00080.1.am.mkhc Zpz_sc00943.1.g00080.1.am.mk Zpz_sc00244.1.g00180.1.am.mk Zpz_sc00879.1.g00100.1.am.mk Zpz_sc02349.1.g00010.1.am.mk Zpz_sc05537.1.g00010.1.am.mk Zpz_sc01219.1.g00020.1.am.mk Zpz_sc00200.1.g00370.1.am.mk Zpz_sc00200.1.g00420.1.sm.mkhc Zpz_sc07888.1.g00010.1.am.mk Zpz_sc00567.1.g00230.1.am.mk Zpz_sc01329.1.g00150.1.sm.mk Zpz_sc02774.1.g00030.1.am.mk
Zpz_sc00514.1.g00160.1.sm.mk Zpz_sc00226.1.g00120.1.sm.mk Zpz_sc02550.1.g00060.1.am.mk Zpz_sc02291.1.g00040.1.sm.mkhc Zpz_sc00523.1.g00180.1.sm.mk Zpz_sc04893.1.g00020.1.am.mk Zpz_sc04269.1.g00010.1.am.mk Zpz_sc01827.1.g00160.1.am.mk Zpz_sc01257.1.g00140.1.am.mk Zpz_sc02824.1.g00050.1.am.mk Zpz_sc00154.1.g00070.1.am.mk Zpz_sc01104.1.g00020.1.am.mk Zpz_sc00083.1.g00270.1.sm.mk Zpz_sc01211.1.g00190.1.am.mk Zpz_sc01199.1.g00060.1.sm.mkhc Zpz_sc01329.1.g00110.1.sm.mkhc Zpz_sc00055.1.g00580.1.am.mk Zpz_sc01884.1.g00120.1.am.mk Zpz_sc07045.1.g00010.1.am.mk Zpz_sc02489.1.g00040.1.am.mk Zpz_sc03083.1.g00030.1.am.mk Zpz_sc02979.1.g00020.1.am.mk Zpz_sc00095.1.g00400.1.am.mk Zpz_sc00251.1.g00340.1.sm.mk Zpz_sc02650.1.g00030.1.sm.mkhc
Zpz_sc01086.1.g00150.1.sm.mk Zpz_sc01146.1.g00250.1.sm.mkhc Zpz_sc03813.1.g00010.1.am.mk Zpz_sc00814.1.g00080.1.am.mk Zpz_sc01677.1.g00120.1.am.mkhc Zpz_sc00151.1.g00160.1.am.mkhc Zpz_sc01051.1.g00220.1.am.mk Zpz_sc00695.1.g00330.1.am.mk Zpz_sc07348.1.g00010.1.am.mk Zpz_sc00047.1.g00540.1.am.mk Zpz_sc00944.1.g00050.1.sm.mk Zpz_sc03645.1.g00010.1.sm.mk Zpz_sc00171.1.g00100.1.sm.mkhc Zpz_sc01217.1.g00090.1.am.mk Zpz_sc00399.1.g00170.1.am.mk Zpz_sc06068.1.g00010.1.am.mk Zpz_sc01045.1.g00080.1.sm.mk Zpz_sc02421.1.g00010.1.am.mk Zpz_sc03019.1.g00020.1.sm.mk Zpz_sc00312.1.g00250.1.sm.mkhc Zpz_sc00304.1.g00310.1.am.mk Zpz_sc00341.1.g00340.1.am.mk Zpz_sc03155.1.g00030.1.am.mk Zpz_sc05969.1.g00020.1.sm.mk Zpz_sc00554.1.g00020.1.am.mk
Zpz_sc01377.1.g00150.1.sm.mkhc Zpz_sc00848.1.g00060.1.am.mk Zpz_sc00488.1.g00070.1.sm.mkhc Zpz_sc00945.1.g00070.1.sm.mkhc Zpz_sc02710.1.g00040.1.am.mk Zpz_sc00259.1.g00200.1.am.mk Zpz_sc00147.1.g00160.1.am.mk Zpz_sc01289.1.g00180.1.sm.mk Zpz_sc00242.1.g00100.1.am.mk Zpz_sc00104.1.g00550.1.am.mk Zpz_sc01278.1.g00140.1.sm.mk Zpz_sc00312.1.g00280.1.sm.mk Zpz_sc03554.1.g00010.1.sm.mkhc Zpz_sc03073.1.g00030.1.am.mk Zpz_sc08155.1.g00010.1.am.mk Zpz_sc00139.1.g00080.1.am.mk Zpz_sc02518.1.g00020.1.sm.mkhc Zpz_sc02037.1.g00050.1.am.mk Zpz_sc00060.1.g00590.1.am.mk Zpz_sc01297.1.g00090.1.am.mk Zpz_sc01927.1.g00080.1.am.mkhc Zpz_sc00175.1.g00490.1.am.mk Zpz_sc03130.1.g00090.1.am.mk Zpz_sc00687.1.g00030.1.am.mk Zpz_sc02525.1.g00070.1.am.mk
Zpz_sc00028.1.g00210.1.am.mk Zpz_sc01133.1.g00060.1.am.mk Zpz_sc03013.1.g00080.1.am.mk Zpz_sc02296.1.g00030.1.am.mk Zpz_sc02560.1.g00080.1.sm.mkhc Zpz_sc01146.1.g00170.1.sm.mkhc Zpz_sc00635.1.g00150.1.am.mk Zpz_sc01913.1.g00050.1.sm.mk Zpz_sc00357.1.g00240.1.am.mk Zpz_sc02340.1.g00050.1.am.mk Zpz_sc00004.1.g00320.1.am.mk Zpz_sc02317.1.g00190.1.am.mk Zpz_sc00063.1.g00220.1.am.mk Zpz_sc00073.1.g00290.1.am.mkhc Zpz_sc00422.1.g00370.1.sm.mk Zpz_sc00057.1.g00140.1.am.mk Zpz_sc00028.1.g00160.1.am.mk Zpz_sc03543.1.g00030.1.am.mk Zpz_sc00151.1.g00140.1.sm.mkhc Zpz_sc01257.1.g00150.1.am.mk Zpz_sc05906.1.g00010.1.am.mk Zpz_sc01017.1.g00190.1.am.mkhc Zpz_sc00821.1.g00060.1.am.mkhc Zpz_sc00771.1.g00100.1.am.mk Zpz_sc00399.1.g00280.1.am.mk
Zpz_sc01965.1.g00040.1.am.mk Zpz_sc00048.1.g00350.1.sm.mk Zpz_sc01861.1.g00110.1.am.mk Zpz_sc00109.1.g00580.1.am.mkhc Zpz_sc01253.1.g00160.1.sm.mkhc Zpz_sc00763.1.g00220.1.sm.mk Zpz_sc00426.1.g00040.1.sm.mkhc Zpz_sc02113.1.g00060.1.am.mk Zpz_sc00109.1.g00570.1.sm.mkhc Zpz_sc00622.1.g00110.1.am.mk Zpz_sc04170.1.g00040.1.am.mk Zpz_sc01483.1.g00100.1.sm.mk Zpz_sc03932.1.g00060.1.sm.mk Zpz_sc02232.1.g00130.1.am.mk Zpz_sc00021.1.g00510.1.sm.mk Zpz_sc00765.1.g00180.1.sm.mk Zpz_sc03210.1.g00030.1.am.mk Zpz_sc03935.1.g00010.1.am.mk Zpz_sc00362.1.g00170.1.am.mk Zpz_sc00807.1.g00040.1.sm.mkhc Zpz_sc01877.1.g00080.1.am.mk Zpz_sc04696.1.g00020.1.sm.mk Zpz_sc04172.1.g00010.1.sm.mk Zpz_sc00108.1.g00140.1.am.mk Zpz_sc00229.1.g00090.1.sm.mk
Zpz_sc04446.1.g00040.1.am.mk Zpz_sc00845.1.g00080.1.am.mk Zpz_sc02421.1.g00130.1.am.mk Zpz_sc02022.1.g00040.1.am.mk Zpz_sc01296.1.g00040.1.sm.mkhc Zpz_sc00970.1.g00100.1.am.mkhc Zpz_sc06702.1.g00010.1.am.mk Zpz_sc00002.1.g00200.1.es.mkhc Zpz_sc01482.1.g00050.1.sm.mk Zpz_sc01270.1.g00050.1.sm.mk Zpz_sc02448.1.g00040.1.am.mk Zpz_sc01169.1.g00060.1.am.mk Zpz_sc01702.1.g00100.1.am.mk Zpz_sc02333.1.g00110.1.am.mkhc Zpz_sc00034.1.g00350.1.am.mk Zpz_sc01914.1.g00030.1.sm.mkhc Zpz_sc00998.1.g00100.1.sm.mk Zpz_sc00869.1.g00050.1.am.mk Zpz_sc02272.1.g00070.1.am.mk Zpz_sc05681.1.g00010.1.sm.mk Zpz_sc00086.1.g00260.1.am.mk Zpz_sc00074.1.g00430.1.sm.mk Zpz_sc05793.1.g00010.1.am.mk Zpz_sc01057.1.g00160.1.sm.mk Zpz_sc03476.1.g00020.1.am.mk
Zpz_sc02969.1.g00060.1.sm.mk Zpz_sc04446.1.g00050.1.sm.mk Zpz_sc01344.1.g00030.1.am.mkhc Zpz_sc01749.1.g00010.1.am.mk Zpz_sc03373.1.g00090.1.am.mk Zpz_sc00244.1.g00010.1.am.mk Zpz_sc01814.1.g00080.1.am.mk Zpz_sc00177.1.g00230.1.sm.mk Zpz_sc01289.1.g00060.1.am.mk Zpz_sc02971.1.g00020.1.am.mk Zpz_sc00034.1.g00660.1.am.mk Zpz_sc00080.1.g00210.1.sm.mkhc Zpz_sc04999.1.g00010.1.am.mk Zpz_sc03737.1.g00010.1.am.mk Zpz_sc00106.1.g00150.1.am.mk Zpz_sc02950.1.g00010.1.am.mk Zpz_sc01471.1.g00030.1.sm.mkhc Zpz_sc05615.1.g00010.1.am.mk Zpz_sc00031.1.g00070.1.sm.mk Zpz_sc01866.1.g00070.1.am.mk Zpz_sc00171.1.g00460.1.am.mk Zpz_sc00029.1.g00140.1.am.mk Zpz_sc01996.1.g00150.1.sm.mkhc Zpz_sc00081.1.g00170.1.sm.mk Zpz_sc03440.1.g00040.1.am.mk
Zpz_sc03337.1.g00060.1.sm.mkhc Zpz_sc01776.1.g00060.1.sm.mkhc Zpz_sc00699.1.g00130.1.am.mk Zpz_sc01857.1.g00140.1.am.mk Zpz_sc00400.1.g00130.1.sm.mkhc Zpz_sc00318.1.g00330.1.am.mkhc Zpz_sc02162.1.g00090.1.sm.mk Zpz_sc00772.1.g00050.1.am.mk Zpz_sc00744.1.g00110.1.am.mk Zpz_sc04363.1.g00020.1.sm.mkhc Zpz_sc01008.1.g00150.1.am.mk Zpz_sc00676.1.g00110.1.am.mk Zpz_sc01312.1.g00130.1.sm.mk Zpz_sc02817.1.g00040.1.am.mkhc Zpz_sc03486.1.g00030.1.am.mkhc Zpz_sc00088.1.g00100.1.am.mk Zpz_sc00633.1.g00370.1.am.mk Zpz_sc03459.1.g00010.1.sm.mkhc Zpz_sc00031.1.g00490.1.am.mk Zpz_sc01094.1.g00070.1.am.mk Zpz_sc00697.1.g00170.1.sm.mkhc Zpz_sc01685.1.g00070.1.sm.mk Zpz_sc00091.1.g00760.1.am.mk Zpz_sc00118.1.g00120.1.am.mk Zpz_sc00097.1.g00310.1.am.mk
Zpz_sc02234.1.g00040.1.am.mkhc Zpz_sc00902.1.g00120.1.sm.mk Zpz_sc02282.1.g00030.1.sm.mk Zpz_sc03211.1.g00020.1.sm.mkhc Zpz_sc01105.1.g00030.1.sm.mk Zpz_sc01744.1.g00040.1.sm.mkhc Zpz_sc00275.1.g00210.1.sm.mkhc Zpz_sc03573.1.g00010.1.am.mkhc Zpz_sc00277.1.g00100.1.sm.mkhc Zpz_sc01653.1.g00160.1.am.mk Zpz_sc00919.1.g00240.1.es.mkhc Zpz_sc06619.1.g00010.1.am.mk Zpz_sc00301.1.g00080.1.am.mkhc Zpz_sc01026.1.g00110.1.sm.mk Zpz_sc01115.1.g00050.1.sm.mk Zpz_sc00747.1.g00090.1.am.mk Zpz_sc00331.1.g00010.1.am.mk Zpz_sc05486.1.g00020.1.am.mk Zpz_sc02984.1.g00010.1.es.mkhc Zpz_sc04818.1.g00010.1.am.mkhc Zpz_sc00029.1.g00440.1.sm.mkhc Zpz_sc00867.1.g00010.1.am.mk Zpz_sc00072.1.g00060.1.sm.mkhc Zpz_sc01391.1.g00080.1.am.mk Zpz_sc00161.1.g00280.1.am.mk
Zpz_sc02390.1.g00060.1.am.mk Zpz_sc00140.1.g00480.1.am.mk Zpz_sc02215.1.g00030.1.am.mk Zpz_sc01494.1.g00040.1.am.mk Zpz_sc00485.1.g00230.1.es.mkhc Zpz_sc00393.1.g00130.1.sm.mk Zpz_sc03949.1.g00050.1.am.mk Zpz_sc00139.1.g00290.1.sm.mk Zpz_sc00035.1.g00140.1.am.mk Zpz_sc02914.1.g00050.1.am.mkhc Zpz_sc00174.1.g00590.1.am.mkhc Zpz_sc00421.1.g00050.1.am.mk Zpz_sc03802.1.g00030.1.am.mk Zpz_sc05040.1.g00030.1.sm.mk Zpz_sc01171.1.g00040.1.sm.mk Zpz_sc00680.1.g00070.1.sm.mk Zpz_sc01920.1.g00020.1.am.mk Zpz_sc04413.1.g00030.1.am.mk Zpz_sc00200.1.g00510.1.am.mk Zpz_sc00013.1.g00570.1.am.mk Zpz_sc00170.1.g00090.1.am.mk Zpz_sc00261.1.g00180.1.am.mk Zpz_sc01069.1.g00020.1.am.mk Zpz_sc00541.1.g00080.1.sm.mkhc Zpz_sc00284.1.g00250.1.sm.mkhc
Zpz_sc00298.1.g00110.1.am.mk Zpz_sc00029.1.g00200.1.am.mk Zpz_sc03019.1.g00030.1.sm.mk Zpz_sc00001.1.g00180.1.sm.mkhc Zpz_sc02183.1.g00120.1.sm.mk Zpz_sc00013.1.g00940.1.am.mk Zpz_sc04947.1.g00030.1.sm.mk Zpz_sc00438.1.g00120.1.am.mk Zpz_sc00450.1.g00020.1.sm.mk Zpz_sc03909.1.g00020.1.am.mk Zpz_sc00097.1.g00540.1.sm.mkhc Zpz_sc00132.1.g00230.1.sm.mkhc Zpz_sc01313.1.g00090.1.am.mk Zpz_sc02979.1.g00030.1.am.mk Zpz_sc01049.1.g00090.1.sm.mk Zpz_sc01937.1.g00150.1.sm.mkhc Zpz_sc00406.1.g00060.1.sm.mk Zpz_sc03536.1.g00040.1.sm.mk Zpz_sc00289.1.g00330.1.sm.mk Zpz_sc02238.1.g00100.1.am.mk Zpz_sc03194.1.g00020.1.am.mk Zpz_sc00069.1.g00370.1.am.mk Zpz_sc02028.1.g00100.1.sm.mkhc Zpz_sc00002.1.g01750.1.am.mk Zpz_sc00399.1.g00110.1.am.mk
Zpz_sc00948.1.g00030.1.sm.mkhc Zpz_sc01378.1.g00050.1.am.mk Zpz_sc00279.1.g00400.1.am.mk Zpz_sc00638.1.g00070.1.am.mkhc Zpz_sc01066.1.g00150.1.am.mk Zpz_sc01648.1.g00010.1.am.mk Zpz_sc00008.1.g01220.1.sm.mk Zpz_sc02132.1.g00060.1.sm.mkhc Zpz_sc03762.1.g00030.1.am.mk Zpz_sc00228.1.g00240.1.sm.mk Zpz_sc00539.1.g00260.1.sm.mk Zpz_sc01834.1.g00010.1.am.mk Zpz_sc04925.1.g00010.1.am.mk Zpz_sc00079.1.g00640.1.am.mk Zpz_sc01384.1.g00070.1.sm.mk Zpz_sc02406.1.g00010.1.am.mk Zpz_sc01899.1.g00060.1.sm.mk Zpz_sc00555.1.g00160.1.am.mk Zpz_sc01803.1.g00130.1.sm.mk Zpz_sc00962.1.g00150.1.am.mk Zpz_sc00551.1.g00070.1.am.mk Zpz_sc01622.1.g00010.1.am.mk Zpz_sc00322.1.g00110.1.am.mk Zpz_sc00033.1.g00690.1.sm.mk Zpz_sc00287.1.g00190.1.sm.mk
Zpz_sc00002.1.g00730.1.am.mk Zpz_sc02864.1.g00030.1.sm.mk Zpz_sc01042.1.g00310.1.sm.mk Zpz_sc00865.1.g00290.1.am.mk Zpz_sc02285.1.g00090.1.am.mk Zpz_sc02033.1.g00050.1.sm.mk Zpz_sc00140.1.g00020.1.am.mk Zpz_sc00531.1.g00010.1.sm.mk Zpz_sc00616.1.g00060.1.sm.mk Zpz_sc00114.1.g00010.1.am.mk Zpz_sc00802.1.g00200.1.am.mk Zpz_sc00361.1.g00300.1.am.mk Zpz_sc02296.1.g00020.1.am.mk Zpz_sc00652.1.g00200.1.sm.mk Zpz_sc00503.1.g00070.1.sm.mk Zpz_sc00324.1.g00140.1.am.mkhc Zpz_sc02144.1.g00070.1.sm.mk Zpz_sc00673.1.g00130.1.sm.mk Zpz_sc01175.1.g00130.1.am.mk Zpz_sc04239.1.g00020.1.am.mk Zpz_sc05328.1.g00010.1.am.mk Zpz_sc00653.1.g00130.1.sm.mkhc Zpz_sc00241.1.g00300.1.am.mk Zpz_sc01212.1.g00200.1.sm.mkhc Zpz_sc02026.1.g00080.1.am.mk
Zpz_sc01451.1.g00050.1.am.mkhc Zpz_sc00667.1.g00090.1.sm.mk Zpz_sc00065.1.g00120.1.sm.mkhc Zpz_sc01438.1.g00030.1.am.mk Zpz_sc00588.1.g00310.1.am.mk Zpz_sc01803.1.g00060.1.sm.mkhc Zpz_sc03130.1.g00020.1.am.mk Zpz_sc01695.1.g00040.1.am.mk Zpz_sc01114.1.g00120.1.am.mk Zpz_sc01615.1.g00070.1.am.mk Zpz_sc01064.1.g00080.1.am.mkhc Zpz_sc01042.1.g00060.1.am.mk Zpz_sc03851.1.g00030.1.sm.mk Zpz_sc02684.1.g00050.1.am.mk Zpz_sc02692.1.g00090.1.am.mk Zpz_sc02841.1.g00060.1.am.mk Zpz_sc01083.1.g00100.1.sm.mkhc Zpz_sc03854.1.g00020.1.sm.mkhc Zpz_sc00045.1.g00270.1.am.mk Zpz_sc00435.1.g00500.1.sm.mkhc Zpz_sc01045.1.g00060.1.am.mk Zpz_sc00194.1.g00080.1.sm.mk Zpz_sc00203.1.g00040.1.am.mk Zpz_sc01551.1.g00050.1.am.mk Zpz_sc01659.1.g00060.1.am.mk
Zpz_sc00102.1.g00170.1.sm.mkhc Zpz_sc00064.1.g00270.1.sm.mkhc Zpz_sc05141.1.g00020.1.am.mk Zpz_sc00111.1.g00380.1.am.mk Zpz_sc01263.1.g00150.1.am.mk Zpz_sc01286.1.g00050.1.am.mk Zpz_sc00255.1.g00140.1.am.mk Zpz_sc01254.1.g00180.1.sm.mkhc Zpz_sc00183.1.g00270.1.am.mkhc Zpz_sc02006.1.g00070.1.am.mk Zpz_sc00103.1.g00480.1.sm.mk Zpz_sc00451.1.g00010.1.am.mk Zpz_sc02817.1.g00030.1.am.mk Zpz_sc10090.1.g00010.1.am.mk Zpz_sc04358.1.g00010.1.am.mk Zpz_sc00755.1.g00100.1.am.mk Zpz_sc01098.1.g00090.1.sm.mkhc Zpz_sc04374.1.g00040.1.am.mk Zpz_sc00459.1.g00390.1.am.mk Zpz_sc00001.1.g01110.1.am.mk Zpz_sc08691.1.g00010.1.am.mk Zpz_sc00272.1.g00100.1.am.mk Zpz_sc02509.1.g00070.1.am.mkhc Zpz_sc00315.1.g00090.1.am.mk Zpz_sc00161.1.g00620.1.am.mk
Zpz_sc00058.1.g00560.1.sm.mk Zpz_sc00047.1.g00350.1.sm.mkhc Zpz_sc00453.1.g00350.1.am.mk Zpz_sc07859.1.g00010.1.am.mk Zpz_sc01920.1.g00060.1.am.mk Zpz_sc01236.1.g00090.1.sm.mkhc Zpz_sc00287.1.g00060.1.es.mkhc Zpz_sc01074.1.g00130.1.am.mk Zpz_sc00662.1.g00030.1.am.mk Zpz_sc00228.1.g00200.1.sm.mkhc Zpz_sc00816.1.g00080.1.sm.mkhc Zpz_sc02598.1.g00070.1.am.mk Zpz_sc00015.1.g00170.1.am.mk Zpz_sc00016.1.g01290.1.sm.mkhc Zpz_sc00535.1.g00300.1.am.mk Zpz_sc00103.1.g00210.1.sm.mkhc Zpz_sc00146.1.g00010.1.am.mk Zpz_sc01853.1.g00040.1.am.mk Zpz_sc04328.1.g00010.1.am.mk Zpz_sc03432.1.g00030.1.am.mk Zpz_sc00049.1.g00100.1.sm.mkhc Zpz_sc02764.1.g00020.1.am.mk Zpz_sc03006.1.g00010.1.am.mk Zpz_sc00174.1.g00270.1.am.mk Zpz_sc01824.1.g00090.1.am.mk
Zpz_sc00235.1.g00180.1.am.mk Zpz_sc00144.1.g00040.1.sm.mkhc Zpz_sc00317.1.g00040.1.am.mk Zpz_sc00788.1.g00110.1.am.mk Zpz_sc00717.1.g00170.1.am.mk Zpz_sc00412.1.g00380.1.am.mk Zpz_sc00962.1.g00130.1.am.mk Zpz_sc02271.1.g00020.1.sm.mk Zpz_sc01719.1.g00130.1.sm.mkhc Zpz_sc02890.1.g00040.1.am.mk Zpz_sc00946.1.g00180.1.sm.mkhc Zpz_sc00442.1.g00080.1.sm.mk Zpz_sc00768.1.g00140.1.am.mk Zpz_sc01094.1.g00110.1.sm.mk Zpz_sc00082.1.g00210.1.am.mk Zpz_sc02457.1.g00050.1.am.mk Zpz_sc03216.1.g00030.1.am.mk Zpz_sc00588.1.g00040.1.sm.mkhc Zpz_sc00088.1.g00110.1.am.mk Zpz_sc02643.1.g00090.1.am.mk Zpz_sc00210.1.g00040.1.sm.mk Zpz_sc00800.1.g00040.1.am.mk Zpz_sc00287.1.g00070.1.am.mk Zpz_sc00294.1.g00230.1.am.mk Zpz_sc00507.1.g00020.1.am.mk
Zpz_sc00172.1.g00310.1.am.mk Zpz_sc01163.1.g00240.1.am.mk Zpz_sc01447.1.g00050.1.sm.mkhc Zpz_sc00229.1.g00180.1.am.mk Zpz_sc00543.1.g00300.1.am.mk Zpz_sc01350.1.g00010.1.am.mk Zpz_sc00033.1.g00670.1.am.mkhc Zpz_sc01349.1.g00090.1.am.mk Zpz_sc00632.1.g00110.1.am.mk Zpz_sc01193.1.g00040.1.sm.mkhc Zpz_sc07825.1.g00010.1.sm.mk Zpz_sc01793.1.g00160.1.sm.mk Zpz_sc00572.1.g00110.1.sm.mkhc Zpz_sc00186.1.g00160.1.am.mk Zpz_sc00035.1.g00370.1.sm.mkhc Zpz_sc01222.1.g00140.1.am.mkhc Zpz_sc02968.1.g00050.1.sm.mkhc Zpz_sc03140.1.g00050.1.am.mk Zpz_sc02202.1.g00100.1.am.mk Zpz_sc00509.1.g00050.1.am.mk Zpz_sc02015.1.g00070.1.am.mk Zpz_sc02290.1.g00020.1.sm.mkhc Zpz_sc03475.1.g00040.1.sm.mkhc Zpz_sc00651.1.g00150.1.am.mk Zpz_sc01908.1.g00060.1.am.mk
Zpz_sc00341.1.g00160.1.am.mk Zpz_sc01080.1.g00200.1.sm.mkhc Zpz_sc00986.1.g00180.1.sm.mkhc Zpz_sc05555.1.g00010.1.am.mk Zpz_sc00127.1.g00200.1.sm.mkhc Zpz_sc02429.1.g00080.1.am.mk Zpz_sc02384.1.g00030.1.am.mk Zpz_sc01582.1.g00060.1.am.mk Zpz_sc05671.1.g00010.1.am.mkhc Zpz_sc02719.1.g00050.1.am.mk Zpz_sc00469.1.g00130.1.sm.mk Zpz_sc01471.1.g00080.1.am.mk Zpz_sc04387.1.g00030.1.am.mk Zpz_sc01447.1.g00060.1.am.mk Zpz_sc04612.1.g00010.1.am.mk Zpz_sc04836.1.g00010.1.am.mk Zpz_sc01160.1.g00050.1.am.mkhc Zpz_sc00027.1.g01000.1.am.mk Zpz_sc00401.1.g00090.1.sm.mkhc Zpz_sc03633.1.g00030.1.sm.mkhc Zpz_sc01238.1.g00090.1.am.mkhc Zpz_sc00032.1.g00020.1.am.mk Zpz_sc00135.1.g00060.1.am.mkhc Zpz_sc00331.1.g00050.1.am.mk Zpz_sc00009.1.g00270.1.am.mk
Zpz_sc02413.1.g00090.1.sm.mk Zpz_sc00134.1.g00250.1.am.mk Zpz_sc03483.1.g00010.1.am.mk Zpz_sc01550.1.g00070.1.sm.mkhc Zpz_sc02555.1.g00030.1.am.mk Zpz_sc00101.1.g00230.1.sm.mk Zpz_sc00109.1.g00700.1.am.mk Zpz_sc02830.1.g00060.1.am.mk Zpz_sc03813.1.g00030.1.am.mk Zpz_sc01476.1.g00210.1.sm.mkhc Zpz_sc02837.1.g00040.1.sm.mkhc Zpz_sc01055.1.g00280.1.am.mk Zpz_sc01930.1.g00200.1.am.mk Zpz_sc00013.1.g00550.1.am.mk Zpz_sc00459.1.g00090.1.sm.mkhc Zpz_sc03118.1.g00040.1.sm.mkhc Zpz_sc00060.1.g00310.1.am.mkhc Zpz_sc00146.1.g00150.1.sm.mkhc Zpz_sc03116.1.g00050.1.am.mk Zpz_sc02840.1.g00090.1.am.mk Zpz_sc02874.1.g00060.1.sm.mkhc Zpz_sc04063.1.g00030.1.am.mk Zpz_sc04027.1.g00020.1.sm.mkhc Zpz_sc00020.1.g00430.1.am.mk Zpz_sc06929.1.g00010.1.am.mk
Zpz_sc00027.1.g00080.1.sm.mkhc Zpz_sc04065.1.g00020.1.sm.mkhc Zpz_sc00413.1.g00160.1.sm.mkhc Zpz_sc01124.1.g00130.1.am.mk Zpz_sc03146.1.g00010.1.am.mk Zpz_sc01463.1.g00080.1.am.mk Zpz_sc04832.1.g00020.1.am.mkhc Zpz_sc01779.1.g00040.1.sm.mkhc Zpz_sc03592.1.g00020.1.am.mk Zpz_sc00704.1.g00050.1.am.mk Zpz_sc10101.1.g00010.1.am.mk Zpz_sc00014.1.g00240.1.am.mk Zpz_sc01243.1.g00040.1.am.mk Zpz_sc00438.1.g00070.1.sm.mkhc Zpz_sc02996.1.g00030.1.am.mk Zpz_sc03328.1.g00050.1.sm.mk Zpz_sc00221.1.g00130.1.sm.mkhc Zpz_sc03192.1.g00030.1.am.mk Zpz_sc00973.1.g00120.1.sm.mkhc Zpz_sc04215.1.g00010.1.am.mk Zpz_sc02565.1.g00020.1.sm.mk Zpz_sc00167.1.g00020.1.sm.mk Zpz_sc01348.1.g00070.1.am.mk Zpz_sc00323.1.g00110.1.sm.mkhc Zpz_sc00027.1.g00640.1.sm.mk
Zpz_sc00546.1.g00220.1.sm.mkhc Zpz_sc02450.1.g00030.1.am.mk Zpz_sc00199.1.g00080.1.am.mk Zpz_sc01027.1.g00110.1.sm.mk Zpz_sc00588.1.g00250.1.am.mk Zpz_sc00167.1.g00010.1.am.mk Zpz_sc01003.1.g00170.1.sm.mk Zpz_sc02716.1.g00050.1.am.mk Zpz_sc01400.1.g00010.1.sm.mk Zpz_sc02460.1.g00130.1.am.mk Zpz_sc00022.1.g00490.1.am.mk Zpz_sc02227.1.g00040.1.sm.mk Zpz_sc00935.1.g00130.1.sm.mk Zpz_sc02083.1.g00050.1.sm.mk Zpz_sc00097.1.g00110.1.am.mk Zpz_sc00737.1.g00060.1.am.mk Zpz_sc00493.1.g00080.1.am.mk Zpz_sc00279.1.g00480.1.sm.mkhc Zpz_sc03415.1.g00030.1.sm.mk Zpz_sc00015.1.g01040.1.am.mk Zpz_sc02839.1.g00040.1.am.mk Zpz_sc00899.1.g00220.1.am.mk Zpz_sc02060.1.g00080.1.sm.mk Zpz_sc00006.1.g00620.1.am.mk Zpz_sc04298.1.g00010.1.sm.mkhc
Zpz_sc03021.1.g00020.1.am.mkhc Zpz_sc00119.1.g00560.1.am.mk Zpz_sc05425.1.g00010.1.am.mk Zpz_sc00020.1.g00570.1.sm.mkhc Zpz_sc00379.1.g00330.1.am.mk Zpz_sc02168.1.g00060.1.sm.mk Zpz_sc01178.1.g00020.1.sm.mkhc Zpz_sc00209.1.g00470.1.am.mk Zpz_sc01728.1.g00090.1.am.mk Zpz_sc00943.1.g00160.1.sm.mkhc Zpz_sc06869.1.g00020.1.sm.mk Zpz_sc01460.1.g00070.1.am.mk Zpz_sc00967.1.g00050.1.am.mk Zpz_sc00060.1.g00320.1.am.mk Zpz_sc00971.1.g00050.1.am.mk Zpz_sc01207.1.g00040.1.sm.mkhc Zpz_sc01216.1.g00090.1.sm.mkhc Zpz_sc02805.1.g00010.1.am.mk Zpz_sc00016.1.g00290.1.sm.mkhc Zpz_sc02021.1.g00010.1.am.mk Zpz_sc03138.1.g00010.1.sm.mkhc Zpz_sc04450.1.g00040.1.am.mk Zpz_sc00088.1.g00370.1.am.mk Zpz_sc00281.1.g00440.1.am.mk Zpz_sc00404.1.g00080.1.sm.mkhc
Zpz_sc02046.1.g00030.1.am.mk Zpz_sc00246.1.g00560.1.sm.mk Zpz_sc00379.1.g00320.1.am.mk Zpz_sc01483.1.g00090.1.am.mk Zpz_sc00782.1.g00300.1.sm.mkhc Zpz_sc00103.1.g00230.1.sm.mkhc Zpz_sc02112.1.g00150.1.sm.mkhc Zpz_sc00600.1.g00090.1.sm.mkhc Zpz_sc01021.1.g00020.1.am.mk Zpz_sc03425.1.g00030.1.sm.mkhc Zpz_sc01036.1.g00110.1.am.mk Zpz_sc02309.1.g00050.1.sm.mkhc Zpz_sc01595.1.g00080.1.am.mk Zpz_sc00496.1.g00110.1.am.mk Zpz_sc00615.1.g00120.1.am.mkhc Zpz_sc01453.1.g00060.1.sm.mkhc Zpz_sc00007.1.g00930.1.sm.mk Zpz_sc00030.1.g01010.1.am.mk Zpz_sc04365.1.g00010.1.sm.mk Zpz_sc03178.1.g00020.1.am.mk Zpz_sc04428.1.g00010.1.sm.mk Zpz_sc05902.1.g00010.1.am.mk Zpz_sc00306.1.g00220.1.am.mk Zpz_sc05105.1.g00040.1.sm.mk Zpz_sc00589.1.g00240.1.am.mk
Zpz_sc00014.1.g00400.1.sm.mk Zpz_sc00499.1.g00220.1.am.mk Zpz_sc00409.1.g00060.1.am.mk Zpz_sc00184.1.g00050.1.sm.mk Zpz_sc04403.1.g00040.1.am.mk Zpz_sc06218.1.g00010.1.am.mk Zpz_sc03263.1.g00050.1.am.mk Zpz_sc00480.1.g00130.1.am.mk Zpz_sc03601.1.g00070.1.sm.mkhc Zpz_sc01375.1.g00090.1.am.mk Zpz_sc00590.1.g00140.1.sm.mkhc Zpz_sc00141.1.g00220.1.am.mk Zpz_sc00034.1.g00650.1.sm.mkhc Zpz_sc03582.1.g00070.1.sm.mk Zpz_sc00914.1.g00040.1.am.mk Zpz_sc00411.1.g00130.1.am.mk Zpz_sc00159.1.g00110.1.sm.mk Zpz_sc00326.1.g00020.1.am.mkhc Zpz_sc03213.1.g00050.1.am.mk Zpz_sc00419.1.g00180.1.sm.mk Zpz_sc01836.1.g00010.1.sm.mkhc Zpz_sc00095.1.g00330.1.sm.mkhc Zpz_sc00980.1.g00110.1.sm.mkhc Zpz_sc02310.1.g00050.1.am.mk Zpz_sc07925.1.g00010.1.am.mk
Zpz_sc01168.1.g00130.1.sm.mkhc Zpz_sc00267.1.g00390.1.sm.mkhc Zpz_sc02999.1.g00030.1.am.mk Zpz_sc00092.1.g00110.1.sm.mkhc Zpz_sc01150.1.g00160.1.am.mk Zpz_sc02843.1.g00070.1.sm.mk Zpz_sc00892.1.g00230.1.sm.mk Zpz_sc00796.1.g00310.1.am.mk Zpz_sc01893.1.g00080.1.am.mk Zpz_sc03841.1.g00020.1.am.mk Zpz_sc09451.1.g00010.1.am.mk Zpz_sc01293.1.g00080.1.sm.mkhc Zpz_sc01229.1.g00080.1.am.mk Zpz_sc00057.1.g00440.1.sm.mkhc Zpz_sc00004.1.g00440.1.am.mk Zpz_sc01556.1.g00170.1.am.mk Zpz_sc00168.1.g00390.1.sm.mkhc Zpz_sc02306.1.g00090.1.sm.mk Zpz_sc02799.1.g00050.1.sm.mk Zpz_sc00293.1.g00230.1.am.mk Zpz_sc01223.1.g00120.1.am.mkhc Zpz_sc03677.1.g00010.1.am.mk Zpz_sc02897.1.g00010.1.am.mk Zpz_sc02532.1.g00020.1.am.mk Zpz_sc01601.1.g00050.1.sm.mk
